# RNA processing > mRNA silencing > miRNA/siRNA methyltransferase (HEN1)

Organism: Phyllostachys edulis
Source: MapMan bin assignment (PLAZA 5.0)

Genes assigned to this bin (3):
- PH02Gene16394
- PH02Gene22285
- PH02Gene26124

Identifier: 16.9.3
Parent bin: RNA processing > mRNA silencing
